5-methoxycarbonylmethyl-2-thiouridine-tRNA biosynthesis in Exophiala mesophila

Class: tRNA modification. Proteins placed by automatic annotation (unreviewed entries).

Member: tRNA carboxymethyluridine synthase (EC 2.3.1.311). Genes: PV10_09057 (A0A0D1ZMY4)
  uridine(34) in tRNA + acetyl-CoA + S-adenosyl-L-methionine + H2O = 5-(carboxymethyl)uridine(34) in tRNA + 5'-deoxyadenosine + L-methionine + CoA + 2 H(+) [RHEA:61020]
Other members. Genes: PV10_04984 (A0A0D1WWM4), URM1 (PV10_05394, A0A0D1XRP8), PV10_06025 (A0A0D1XTL9), PV10_08525 (A0A0D1Z4P8), NCS2 (PV10_05160, A0A0D1ZJA7), PV10_08702 (A0A0D1ZQQ7), NCS6 (PV10_01817, A0A0D1ZUC4), PV10_05396 (A0A0D1ZVC3)
